1,6-anhydro-N-acetylmuramate degradation in Roseivivax jejudonensis

Class: Amino-sugar metabolism. Proteins placed by automatic annotation (unreviewed entries).

Member: anhydro-N-acetylmuramic acid kinase (EC 2.7.1.170). Genes: anmK (ROJ8625_02118, A0A1X6Z7X3)
  1,6-anhydro-N-acetyl-beta-muramate + ATP + H2O = N-acetyl-D-muramate 6-phosphate + ADP + H(+) [RHEA:24952]
